MapMan bin: RNA biosynthesis > DNA-dependent RNA polymerase (Pol) complexes > Pol I-V shared regulatory components > subunit 5
Species: Vanilla planifolia
Database: MapMan bin assignment (PLAZA 5.0)
Identifier: 15.1.6.3
Parent bin: RNA biosynthesis > DNA-dependent RNA polymerase (Pol) complexes > Pol I-V shared regulatory components

Genes assigned to this bin (2):
- HPP92_016048
- HPP92_023101
